RNA biosynthesis > transcriptional regulation > AHL transcription factor superfamily
Cardamine hirsuta, MapMan bin assignment (PLAZA 5.0)

Identifier: 15.5.8
Parent bin: RNA biosynthesis > transcriptional regulation
Child terms with annotated genes: RNA biosynthesis > transcriptional regulation > AHL transcription factor superfamily > clade-A transcription factor (AHL) (15); RNA biosynthesis > transcriptional regulation > AHL transcription factor superfamily > clade-B transcription factor (AHL) (13)

RNA biosynthesis > transcriptional regulation > AHL transcription factor superfamily > clade-A transcription factor (AHL) (15):
- CARHR014940
- CARHR021330
- CARHR070050
- CARHR078750
- CARHR129430
- CARHR138000
- CARHR140620
- CARHR165620
- CARHR171260
- CARHR220680
- CARHR224530
- CARHR229840
- CARHR243720
- CARHR254180
- CARHR259140

RNA biosynthesis > transcriptional regulation > AHL transcription factor superfamily > clade-B transcription factor (AHL) (13):
CARHR078770, CARHR130850, CARHR141120, CARHR171620, CARHR174870, CARHR185160, CARHR213080, CARHR224690, CARHR229740, CARHR232740, CARHR248250, CARHR264390, CARHR276040
